One subsystem of Gut microbiome atlas model msp_0718, a genome-scale metabolic model of unclassified Rhodospirillales (metagenomic species pangenome msp_0718): 11 reactions.
The model file names no subsystems; reactions are grouped by the subsystem or pathway that their identifiers have in BiGG, VMH, KEGG or MetaCyc, so a group may be only a fragment of its pathway.

- H2O + CELB → 2 beta-D-Glucose in the cytosol. beta-D-Glucoside glucohydrolase (EC 3.2.1.21), no gene assigned.
- H2O + CELB → 2 D-Glucose in the cytosol. 1,4-beta-D-Glucan glucohydrolase (EC 3.2.1.74, 3.2.1.21), no gene assigned.
- Maltose + Amylotriose ⇌ D-Glucose + Maltotetraose in the cytosol. Amylomaltase (maltotriose) (EC 2.4.1.25), no gene assigned.
- Maltose + Maltotetraose ⇌ D-Glucose + Maltopentaose in the cytosol. Amylomaltase (maltotetraose) (EC 2.4.1.25), no gene assigned.
- Maltose + Maltopentaose ⇌ D-Glucose + Maltohexaose in the cytosol. Amylomaltase (maltopentaose) (EC 2.4.1.25), no gene assigned.
- beta-D-Glucose 1-phosphate ⇌ beta-D-Glucose 6-phosphate in the cytosol. beta-D-Glucose 1-phosphate 1,6-phosphomutase (EC 5.4.2.6), no gene assigned.
- Phosphate + H+ + Starch ⇌ Glucose-1-phosphate + Amylose in the cytosol. 1,4-alpha-D-Glucan:orthophosphate alpha-D-glucosyltransferase (EC 2.4.1.1), no gene assigned.
- ATP + Glucose-1-phosphate ⇌ PPi + ADPglucose in the cytosol. ATP:alpha-D-glucose-1-phosphate adenyltransferase (EC 2.7.7.27), no gene assigned.
- H2O + D-Glucoside → D-Glucose + ROH in the cytosol. D-Glucoside glucohydrolase (EC 3.2.1.21), no gene assigned.
- Starch → 4 D-Glucose + Maltose in the cytosol. 1,4-alpha-D-Glucan maltohydrolase (EC 3.2.1.2), no gene assigned.
- Maltose ⇌ TRHL in the cytosol. Maltose alpha-D-glucosylmutase (EC 5.4.99.16), no gene assigned.

Subsystem: Starch and sucrose metabolism